Starch metabolism in Virgibacillus necropolis LMG 19488
Subsystem of EMBL GEMs Virgibacillus necropolis LMG 19488, a genome-scale metabolic model of Virgibacillus necropolis LMG 19488. It holds 3 reactions and 2 genes.
The model file names no subsystems; reactions are grouped by the subsystem or pathway that their identifiers have in BiGG, VMH, KEGG or MetaCyc, so a group may be only a fragment of its pathway.

reaction | equation | compartment | EC | gene rule | PMID
Starch hydrolysis by alpha-1,4-amylase and alpha-1,6 pullulanase | 499 H2O + Starch n=1200 repeat units (300 repeat units amylose, 900 repeat units amylopectin, corresponds to potatoe starch) => 100 D-Glucose + 100 Maltose + 300 Maltotriose | extracellular space | - | WP_089533539.1 and WP_089533724.1 | -
Amylose hydrolysis by alpha-1,4-amylase | 199 H2O + Amylose (n=300 repeat units, alpha-1,4-glc) => 100 D-Glucose + 100 Maltose | extracellular space | - | WP_089533539.1 | -
Pullulane hydrolysis by alpha-1,6 pullulanase and ? | 399 H2O + Pullulan (n=1200 repeat units, alpha-1,4 and alph-1,6 bounds) => 400 Maltotriose | extracellular space | - | WP_089533724.1 | -

Genes: WP_089533539.1, WP_089533724.1